L-valine biosynthesis in Aureimonas ureilytica

Class: Amino-acid biosynthesis. Proteins placed by automatic annotation (unreviewed entries).

Sub-pathway: L-valine from pyruvate
Step 1 of 4: acetolactate synthase (EC 2.2.1.6). Genes: NS365_12665 (A0A175RND6), NS365_12670 (A0A175RPL2)
  2 pyruvate + H(+) = (2S)-2-acetolactate + CO2 [RHEA:25249]
Step 2 of 4: ketol-acid reductoisomerase (NADP(+)) (EC 1.1.1.86); ketol-acid reductoisomerase [NAD(P)(+)] (EC 1.1.1.383). Genes: ilvC (NS365_12640, A0A175RNK1)
  (2R)-2,3-dihydroxy-3-methylbutanoate + NADP(+) = (2S)-2-acetolactate + NADPH + H(+) [RHEA:22068]
  (2R,3R)-2,3-dihydroxy-3-methylpentanoate + NADP(+) = (S)-2-ethyl-2-hydroxy-3-oxobutanoate + NADPH + H(+) [RHEA:13493]
Step 3 of 4: dihydroxy-acid dehydratase (EC 4.2.1.9). Genes: ilvD (NS365_03260, A0A175RVV1)
  (2R)-2,3-dihydroxy-3-methylbutanoate = 3-methyl-2-oxobutanoate + H2O [RHEA:24809]
  (2R,3R)-2,3-dihydroxy-3-methylpentanoate = (S)-3-methyl-2-oxopentanoate + H2O [RHEA:27694]
Step 4 of 4: branched-chain-amino-acid transaminase (EC 2.6.1.42). Genes: NS365_07515 (A0A175RTP6)
  L-valine + 2-oxoglutarate = 3-methyl-2-oxobutanoate + L-glutamate [RHEA:24813]
  L-isoleucine + 2-oxoglutarate = (S)-3-methyl-2-oxopentanoate + L-glutamate [RHEA:24801]
  L-leucine + 2-oxoglutarate = 4-methyl-2-oxopentanoate + L-glutamate [RHEA:18321]
